Type II secretion/Type IV pili in Agarivorans gilvus WH0801

Genome GCF_001420915.1 (Gammaproteobacteria); 23 of 27 orthologous groups present.

- FimT, Type IV pilus assembly protein FimT or FimU (COG4970): AR383_RS10050 (WP_055733005.1, 177 aa), AR383_RS18265 (WP_055734430.1, 170 aa)
- GspC, Type II secretion system/type IV pili GspC/PulC/PilP protein, contains PDZ domain (COG3031): AR383_RS14665 (WP_055733807.1, 276 aa)
- GspD, Type II/type III secretion systems/type IV pilus secretin GspD/PulD/PilQ/YscC/InvG/EscC/HrcC,GspD/ SctC family (COG1450): AR383_RS05025 (WP_198150209.1, 623 aa), AR383_RS09165 (WP_055732857.1, 566 aa), AR383_RS14670 (WP_055733808.1, 691 aa)
- GspE, Type II secretion system/type IV pilus assembly ATPase GspE/PulE/PilB (COG2804): AR383_RS05070 (WP_055732161.1, 556 aa), AR383_RS08745 (WP_055732785.1, 568 aa), AR383_RS09150 (WP_055732854.1, 582 aa), AR383_RS14675 (WP_055735060.1, 479 aa)
- GspF, Type II secretion system/type IV pilus membrane platform protein GspF/PulF/PilC (COG1459): AR383_RS05065 (WP_055732160.1, 397 aa), AR383_RS08750 (WP_055732786.1, 416 aa), AR383_RS09145 (WP_055732853.1, 409 aa), AR383_RS14680 (WP_055733809.1, 405 aa)
- GspL, Type II secretion system/type IV pilus alignment protein GspL/PulL/PilM (COG4972): AR383_RS09185 (WP_055732861.1, 293 aa), AR383_RS09640 (WP_055732941.1, 358 aa)
- GspM, Type II secretion system/type IV pilus alignment protein GspM/PulM/PilN (COG3166): AR383_RS09635 (WP_055732940.1, 191 aa)
- GspN, Type II secretion system protein GspN/PulN (COG6001): AR383_RS14720 (WP_055733816.1, 251 aa)
- GspO, Type II secretion system/type IV prepilin peptidase GspO/PulO/PilD (COG1989): AR383_RS08755 (WP_055732787.1, 292 aa)
- GspO, Type II secretion system/type IV prepilin peptidase GspO/PulO/PilD (COG2165): AR383_RS05060 (WP_055732159.1, 131 aa), AR383_RS05075 (WP_055732162.1, 134 aa), AR383_RS09115 (WP_055732847.1, 268 aa), AR383_RS09125 (WP_055732849.1, 156 aa), AR383_RS09135 (WP_269465146.1, 216 aa), AR383_RS14685 (WP_229711210.1, 146 aa), AR383_RS14695 (WP_055733811.1, 120 aa)
- ComE, Type II secretion system/DNA uptake membrane channel ComE/HofQ (COG4796): AR383_RS09620 (WP_055732937.1, 690 aa)
- PulJ, Type II secretion system protein PulJ/XcpW (COG4795): AR383_RS05050 (WP_055732157.1, 222 aa), AR383_RS14700 (WP_055733812.1, 278 aa)
- PilO, Type II secretion system/type IV pilus alignment protein PilO (COG3167): AR383_RS05035 (WP_055732154.1, 194 aa), AR383_RS09175 (WP_055732859.1, 217 aa), AR383_RS09630 (WP_055732939.1, 198 aa)
- FimV, Type IV pilus assembly protein FimV (COG3170): AR383_RS04390 (WP_055732032.1, 753 aa)
- PilA, Type IV pilus major pilin PilA (COG4969): AR383_RS22010 (WP_055732784.1, 150 aa)
- PilE, Type IV pilus minor pilin/pseudopilin PilE (COG4968): AR383_RS10030 (WP_055733001.1, 131 aa), AR383_RS18255 (WP_055734428.1, 143 aa)
- PilF, Type IV pilus assembly pilotin PilF, contains TPR repeats (COG3063): AR383_RS02335 (WP_157051624.1, 212 aa), AR383_RS19665 (WP_055734669.1, 930 aa), AR383_RS20780 (WP_055734864.1, 257 aa)
- PilJ, PilJ domain of type IV pilus chemoreceptor PilJ (COG6004): AR383_RS19035 (WP_055734552.1, 682 aa)
- PilT, Type IV pilus retraction ATPase PilT/PilU (COG2805): AR383_RS17955 (WP_055734375.1, 344 aa)
- PilV, Type IV pilus minor pilin/pseudopilin PilV (COG4967): AR383_RS10045 (WP_055733004.1, 172 aa), AR383_RS18220 (WP_055734421.1, 187 aa)
- PilW, Type IV pilus minor pilin/pseudopilin PilW (COG4966): AR383_RS10040 (WP_055733003.1, 256 aa), AR383_RS18225 (WP_055734422.1, 335 aa)
- PilX, Type IV pilus assembly protein PilX (COG4726): AR383_RS10035 (WP_055733002.1, 169 aa)
- PilY1, Type IV pilus tip-associated adhesin PilY1 (COG3419): AR383_RS10025 (WP_055733000.1, 1481 aa), AR383_RS18250 (WP_055734427.1, 889 aa)
Not found in this genome: EpsS (COG6003), GspS (COG6002), PilX2 (COG6006), PilY2 (COG6005)
